Hexose metabolism in Mannheimia varigena USDA-ARS-USMARC-1296

Class: Carbohydrate metabolism. Proteins placed by automatic annotation (unreviewed entries).

Member: aldose 1-epimerase (EC 5.1.3.3). Genes: X808_6580 (W0Q9J7)
  alpha-D-glucose = beta-D-glucose [RHEA:10264]
